phaeogem Aureococcus anophagefferens: pentose phosphate pathway (non-oxidative branch)
Organism: Aureococcus anophagefferens
5 reactions and 16 genes.

- D-sedoheptulose 7-phosphate + D-glyceraldehyde 3-phosphate <=> D-ribose 5-phosphate + D-xylulose 5-phosphate in the cytosol. Sedoheptulose-7-phosphate:D-glyceraldehyde-3-phosphate, encoded by (EGB09124) or (EGB03297) or (EGB04793 and EGB04792).
- D-ribose 5-phosphate <=> D-ribulose 5-phosphate in the cytosol. D-Ribose-5-phosphate ketol-isomerase, encoded by (EGB09484) or (EGB04766) or (EGB07017) or (EGB11016).
- D-ribulose 5-phosphate <=> D-xylulose 5-phosphate in the cytosol. D-Ribulose-5-phosphate 3-epimerase, encoded by (EGB03938 and EGB03298) or (EGB08183) or (EGB06788 and EGB08183) or (EGB08554) or (EGB10581).
- D-erythrose 4-phosphate + D-xylulose 5-phosphate <=> D-glyceraldehyde 3-phosphate + β-D-fructofuranose 6-phosphate in the cytosol. D-Fructose 6-phosphate:D-glyceraldehyde-3-phosphate glycolaldehyde transferase, encoded by (EGB09124) or (EGB03297) or (EGB04793 and EGB04792).
- D-sedoheptulose 7-phosphate + D-glyceraldehyde 3-phosphate <=> β-D-fructofuranose 6-phosphate + D-erythrose 4-phosphate in the cytosol. Sedoheptulose-7-phosphate:D-glyceraldehyde-3-phosphate, encoded by (EGB08999) or (EGB12102).